Organism: Chenopodium quinoa
Source: MapMan bin assignment (PLAZA 5.0)

Genes assigned to this bin (3):
- LOC110693831 (short-chain dehydrogenase TIC 32, chloroplastic-like)
- LOC110729628 (short-chain dehydrogenase TIC 32, chloroplastic-like)
- LOC110729631 (short-chain dehydrogenase TIC 32, chloroplastic-like)

MapMan bin: Protein translocation > chloroplast > inner envelope TIC translocation system > redox regulon complex > component Tic32
Identifier: 23.1.3.5.1
Parent bin: Protein translocation > chloroplast > inner envelope TIC translocation system > redox regulon complex
